Riboflavin metabolism - Superficieibacter sp. HKU1
KEGG pathway supe00740
Organism: Superficieibacter sp. HKU1 (Prokaryotes > Bacteria > Enterobacteria > Superficieibacter)
Genes are placed on KEGG's reference pathway by orthology. The organism may not use every step.
Class: Metabolism > Metabolism of cofactors and vitamins

Riboflavin biosynthesis, plants and bacteria, GTP => riboflavin/FMN/FAD (module M00125, complete in this genome):
(1) GTP => 2,5-Diamino-6-(5-phospho-D-ribosylamino)pyrimidin-4(3H)-one. GTP + 4 H2O <=> Formate + 2,5-Diamino-6-(5-phospho-D-ribosylamino)pyrimidin-4(3H)-one + 2 Orthophosphate (R00425, EC 3.5.4.25). Catalysed by GTP cyclohydrolase II: ribA (P0H77_10115).
(2) 2,5-Diamino-6-(5-phospho-D-ribosylamino)pyrimidin-4(3H)-one => 5-Amino-6-(5'-phosphoribosylamino)uracil. 2,5-Diamino-6-(5-phospho-D-ribosylamino)pyrimidin-4(3H)-one + H2O <=> 5-Amino-6-(5'-phosphoribosylamino)uracil + Ammonia (R03459, EC 3.5.4.26). Catalysed by diaminohydroxyphosphoribosylaminopyrimidine deaminase / 5-amino-6-(5-phosphoribosylamino)uracil reductase: ribD (P0H77_05950).
(3) 5-Amino-6-(5'-phosphoribosylamino)uracil => 5-Amino-6-(5'-phospho-D-ribitylamino)uracil. 5-Amino-6-(5'-phospho-D-ribitylamino)uracil + NADP+ <=> 5-Amino-6-(5'-phosphoribosylamino)uracil + NADPH + H+ (R03458, EC 1.1.1.193). Catalysed by diaminohydroxyphosphoribosylaminopyrimidine deaminase / 5-amino-6-(5-phosphoribosylamino)uracil reductase: ribD.
(4) 5-Amino-6-(5'-phospho-D-ribitylamino)uracil => 5-Amino-6-(1-D-ribitylamino)uracil. 5-Amino-6-(5'-phospho-D-ribitylamino)uracil + H2O <=> 5-Amino-6-(1-D-ribitylamino)uracil + Orthophosphate (R07280, EC 3.1.3.104). Catalysed by FMN hydrolase / 5-amino-6-(5-phospho-D-ribitylamino)uracil phosphatase: P0H77_08335; FMN hydrolase / 5-amino-6-(5-phospho-D-ribitylamino)uracil phosphatase: yigB (P0H77_21850).
(5) New starting compound: D-Ribulose 5-phosphate => L-3,4-Dihydroxybutan-2-one 4-phosphate. D-Ribulose 5-phosphate <=> L-3,4-Dihydroxybutan-2-one 4-phosphate + Formate (R07281, EC 4.1.99.12). Catalysed by 3,4-dihydroxy 2-butanone 4-phosphate synthase: ribB (P0H77_19150).
(6) 5-Amino-6-(1-D-ribitylamino)uracil + L-3,4-Dihydroxybutan-2-one 4-phosphate => 6,7-Dimethyl-8-(D-ribityl)lumazine. 5-Amino-6-(1-D-ribitylamino)uracil + L-3,4-Dihydroxybutan-2-one 4-phosphate <=> 6,7-Dimethyl-8-(D-ribityl)lumazine + 2 H2O + Orthophosphate (R04457, EC 2.5.1.78). Catalysed by 6,7-dimethyl-8-ribityllumazine synthase: ribE (P0H77_05955).
(7) 6,7-Dimethyl-8-(D-ribityl)lumazine => Riboflavin. 2 6,7-Dimethyl-8-(D-ribityl)lumazine <=> Riboflavin + 5-Amino-6-(1-D-ribitylamino)uracil (R00066, EC 2.5.1.9). Catalysed by riboflavin synthase: P0H77_11825.
(8) Riboflavin => FMN. ATP + Riboflavin <=> ADP + FMN (R00549, EC 2.7.1.26). Catalysed by riboflavin kinase / FMN adenylyltransferase: ribF (P0H77_04270).
(9) FMN => FAD. ATP + FMN <=> Diphosphate + FAD (R00161, EC 2.7.7.2). Catalysed by riboflavin kinase / FMN adenylyltransferase: ribF.

Further reactions:
- FMN => Riboflavin. FMN + H2O <=> Riboflavin + Orthophosphate (R00548, EC 3.1.3.102, 3.1.3.2). Catalysed by acid phosphatase (class B): aphA (P0H77_21105); acid phosphatase (class A): P0H77_20840, P0H77_22690; FMN hydrolase / 5-amino-6-(5-phospho-D-ribitylamino)uracil phosphatase: P0H77_08335; FMN hydrolase / 5-amino-6-(5-phospho-D-ribitylamino)uracil phosphatase: yigB.
- Riboflavin => Reduced riboflavin. Reduced riboflavin + NADP+ <=> Riboflavin + NADPH + H+ (R05707, EC 1.5.1.41). Catalysed by NAD(P)H-flavin reductase: fre (P0H77_21705).
- FMN => Reduced FMN. Reduced FMN + NAD+ <=> FMN + NADH + H+ (R05705, EC 1.5.1.41). Catalysed by NAD(P)H-flavin reductase: fre.
- Dimethylallyl phosphate + Reduced FMN => Prenylated FMNH2. Dimethylallyl phosphate + Reduced FMN <=> Prenylated FMNH2 + Orthophosphate (R11225, EC 2.5.1.129). Catalysed by flavin prenyltransferase: P0H77_15010, P0H77_17725.
- Riboflavin => Reduced riboflavin. Reduced riboflavin + NAD+ <=> Riboflavin + NADH + H+ (R09750, EC 1.5.1.41). Catalysed by NAD(P)H-flavin reductase: fre.
- Dimethylallyl diphosphate => Dimethylallyl phosphate. Dimethylallyl diphosphate + H2O <=> Dimethylallyl phosphate + Orthophosphate (R12896, EC 3.6.1.-). Catalysed by ADP-ribose diphosphatase: nudF (P0H77_19120); phosphatase NudJ: P0H77_09650.
- Prenol => Dimethylallyl phosphate. Prenol + ATP <=> Dimethylallyl phosphate + ADP (R12897, EC 2.7.1.-). Catalysed by hydroxyethylthiazole kinase: thiM (P0H77_14095).

Compounds on the reference map, across all species:
FAD; GTP; FMN; D-Ribulose 5-phosphate; Dimethylallyl diphosphate; Riboflavin; Ribitol; Reduced riboflavin; 5-Amino-6-(5'-phosphoribosylamino)uracil; 2,5-Diamino-6-(5-phospho-D-ribosylamino)pyrimidin-4(3H)-one; FADH2; Prenol; Lumichrome; Reduced FMN; Dimethylbenzimidazole; 6,7-Dimethyl-8-(D-ribityl)lumazine; 5-Amino-6-(5'-phospho-D-ribitylamino)uracil; 5-Amino-6-(1-D-ribitylamino)uracil; 7-Hydroxy-6-methyl-8-ribityllumazine; L-3,4-Dihydroxybutan-2-one 4-phosphate; 2-Amino-5-formylamino-6-(5-phospho-D-ribosylamino)pyrimidin-4(3H)-one; 2,5-Diamino-6-(5-phospho-D-ribitylamino)pyrimidin-4(3H)-one; Dimethylallyl phosphate; Prenylated FMNH2

Modules complete in this genome:
- Riboflavin biosynthesis, plants and bacteria, GTP => riboflavin/FMN/FAD (M00125)

Related pathways:
- Pentose phosphate pathway; Pentose and glucuronate interconversions; Purine metabolism; Porphyrin metabolism; Terpenoid backbone biosynthesis
